L-homocysteine biosynthesis in Streptomyces phaeolivaceus

Class: Amino-acid biosynthesis. Proteins placed by automatic annotation (unreviewed entries).

Sub-pathway: L-homocysteine from S-adenosyl-L-homocysteine
Step 1 of 1: adenosylhomocysteinase (EC 3.13.2.1). Genes: ahcY (F9278_18495, A0A5P8K5Q5)
  S-adenosyl-L-homocysteine + H2O = L-homocysteine + adenosine [RHEA:21708]
